A KEGG organism pathway
Organism: Sporosarcina ureilytica (Prokaryotes > Bacteria > Bacilli > Sporosarcina)
Genes are placed on KEGG's reference pathway by orthology. The organism may not use every step.

## Reactions
- L-Tyrosine <=> 3-(4-Hydroxyphenyl)pyruvate. L-Tyrosine + 2-Oxoglutarate <=> 3-(4-Hydroxyphenyl)pyruvate + L-Glutamate (R00734, EC 2.6.1.1, 2.6.1.9). Catalysed by aspartate aminotransferase: BI350_11190; histidinol-phosphate aminotransferase: BI350_07770, BI350_11295.
- L-Tyrosine <=> Phenol. L-Tyrosine + H2O <=> Phenol + Pyruvate + Ammonia (R00728, EC 4.1.99.2). Catalysed by tyrosine phenol-lyase: BI350_06705.
- 4-Hydroxyphenylacetate => 3,4-Dihydroxyphenylacetate. 4-Hydroxyphenylacetate + Oxygen + NADH + H+ <=> 3,4-Dihydroxyphenylacetate + NAD+ + H2O (R02698, EC 1.14.14.9). Catalysed by 4-hydroxyphenylacetate 3-monooxygenase: BI350_00185.
- 4-Hydroxyphenylacetaldehyde => 4-Hydroxyphenylethanol. 4-Hydroxyphenylethanol + NAD+ <=> 4-Hydroxyphenylacetaldehyde + NADH + H+ (R04304, EC 1.1.1.90). Catalysed by aryl-alcohol dehydrogenase: BI350_15095.
- Succinate semialdehyde => Succinate. Succinate semialdehyde + NAD+ + H2O <=> Succinate + NADH + H+ (R00713, EC 1.2.1.16). Catalysed by succinate-semialdehyde dehydrogenase / glutarate-semialdehyde dehydrogenase: gabD (BI350_16270).
- Succinate semialdehyde => Succinate. Succinate semialdehyde + NADP+ + H2O <=> Succinate + NADPH + H+ (R00714, EC 1.2.1.16, 1.2.1.79). Catalysed by succinate-semialdehyde dehydrogenase / glutarate-semialdehyde dehydrogenase: gabD.
- 3-Hydroxyphenylacetate => 3,4-Dihydroxyphenylacetate. 3-Hydroxyphenylacetate + Oxygen + NADH + H+ <=> 3,4-Dihydroxyphenylacetate + NAD+ + H2O (R03299, EC 1.14.14.9). Catalysed by 4-hydroxyphenylacetate 3-monooxygenase: BI350_00185.

Name of this pathway: Tyrosine metabolism - Sporosarcina ureilytica
KEGG pathway surl00350
Class: Metabolism > Amino acid metabolism
